A KEGG organism pathway
Organism: Stanieria sp. NIES-3757 (Prokaryotes > Bacteria > Cyanobacteriota > Stanieria)
Projected from a reference pathway through KEGG orthologs, so not all of it need apply to this organism.

[Reactions]
L-Alanine <=> D-Alanine (R00401, EC 5.1.1.1). Catalysed by alanine racemase: STA3757_37440.
D-Alanine => D-Alanyl-D-alanine. ATP + 2 D-Alanine <=> ADP + Orthophosphate + D-Alanyl-D-alanine (R01150, EC 6.3.2.4). Catalysed by D-alanine-D-alanine ligase: STA3757_01260, ddl (STA3757_10690).
D-Glutamine => D-Glutamate. D-Glutamine + H2O <=> D-Glutamate + Ammonia (R01579, EC 3.5.1.2). Catalysed by glutaminase: STA3757_24100; phosphoribosylformylglycinamidine synthase subunit PurQ / glutaminase: STA3757_39730.
D-Glutamate => UDP-N-acetylmuramoyl-L-alanyl-D-glutamate. ATP + UDP-N-acetylmuramoyl-L-alanine + D-Glutamate <=> ADP + Orthophosphate + UDP-N-acetylmuramoyl-L-alanyl-D-glutamate (R02783, EC 6.3.2.9). Catalysed by UDP-N-acetylmuramoylalanine--D-glutamate ligase: murD (STA3757_25340).
D-Glutamate => N-Acetyl-D-glutamate. D-Glutamate + Acetyl-CoA <=> N-Acetyl-D-glutamate + CoA (R13096, EC 2.3.1.-). Catalysed by D-glutamate N-acetyltransferase: STA3757_32210.
N-Acetyl-D-glutamate <=> N-Acetyl-L-glutamate (R13097, EC 5.1.1.25). Catalysed by L-Ala-D/L-Glu epimerase / N-acetyl-D-glutamate racemase: STA3757_32220.
L-Glutamate <=> D-Glutamate (R00260, EC 5.1.1.3). Catalysed by glutamate racemase: STA3757_20040.
LL-2,6-Diaminoheptanedioate <=> meso-2,6-Diaminoheptanedioate (R02735, EC 5.1.1.7). Catalysed by diaminopimelate epimerase: STA3757_00850.
meso-2,6-Diaminoheptanedioate => L-Lysine. meso-2,6-Diaminoheptanedioate <=> L-Lysine + CO2 (R00451, EC 4.1.1.20). Catalysed by diaminopimelate decarboxylase: STA3757_48290.

[Compounds on the reference map, across all species]
Pyruvate; L-Glutamate; 2-Oxoglutarate; Oxaloacetate; Glycine; L-Alanine; L-Lysine; L-Aspartate; L-Arginine; L-Glutamine; L-Serine; L-Methionine; L-Ornithine; L-Phenylalanine; Acetaldehyde; L-Cysteine; D-Alanine; Putrescine; L-Histidine; L-Proline; Phenylpyruvate; L-Threonine; D-Glutamate; D-Aspartate; 5-Aminopentanoate; 2,5-Dioxopentanoate; D-Ornithine; N-Acetyl-L-glutamate; LL-2,6-Diaminoheptanedioate; meso-2,6-Diaminoheptanedioate; UDP-N-acetylmuramoyl-L-alanyl-D-glutamate; D-Lysine; D-Serine; D-Proline; D-Arginine; D-Cysteine; D-Glutamine; D-Threonine; D-Methionine; D-Alanyl-D-alanine; 5-Amino-2-oxopentanoic acid; Hydroxyproline; 4-Methylthio-2-oxobutanoic acid; Bacitracin; Cadaverine; D-Lombricine; 5-Oxo-D-proline; D-Phenylalanine; N-Phospho-D-lombricine; 6-Amino-2-oxohexanoate; 2-Amino-4-oxopentanoic acid; cis-4-Hydroxy-D-proline; 1-Pyrroline-2-carboxylate; 5-Guanidino-2-oxopentanoate; 5-D-Glutamyl-D-glutamyl-peptide; (2R,4S)-2,4-Diaminopentanoate; O-D-Alanyl-poly(ribitol phosphate); 1-Pyrroline-4-hydroxy-2-carboxylate; D-Alanyl-alanyl-poly(glycerolphosphate); (2R,5S)-2,5-Diaminohexanoate; N-Acetyl-D-phenylalanine; 2-Amino-5-oxohexanoate; Linatine; 2-Oxo-4-hydroxy-5-aminovalerate; Pyrrole-2-carboxylate; D-Histidine; Staphylopine; (2S)-2-Amino-4-{[(1R)-1-carboxy-2-(1H-imidazol-4-yl)ethyl]amino}butanoate; N-Acetyl-D-glutamate

Name of this pathway: D-Amino acid metabolism - Stanieria sp. NIES-3757
KEGG pathway stan00470
Class: Metabolism > Metabolism of other amino acids

[Related pathways]
Glycolysis / Gluconeogenesis; Citrate cycle (TCA cycle); Alanine, aspartate and glutamate metabolism; Glycine, serine and threonine metabolism; Cysteine and methionine metabolism; Lysine biosynthesis; Lysine degradation; Arginine and proline metabolism; Histidine metabolism; Phenylalanine metabolism; Peptidoglycan biosynthesis; Pyruvate metabolism
